698961.3 (emmamglass/bacterialvaginosis_interactions), a genome-scale metabolic model of Gardnerella bretellae: subsystems with one or two reactions
The model file names no subsystems; reactions are grouped by the subsystem or pathway that their identifiers have in BiGG, VMH, KEGG or MetaCyc, so a group may be only a fragment of its pathway.
Gene identifiers with a prefix, such as gva:HMPREF0424_1201, appear to be sequence matches in KEGG and can belong to other species.

1. Biotin:CoA ligase (AMP-forming), EC 6.2.1.11, 6.3.4.10, 6.3.4.11
   BIOT + ATP → Biotinyl-5-AMP + PPi  (cytosol)
   Genes: gva:HMPREF0424_1201 or wci:WS105_0555
2. Biotinyl-5'-AMP:apo-[carboxylase] ligase (AMP-forming), EC 6.3.4.10, 6.3.4.11, 6.3.4.15
   Apo-[carboxylase] + Biotinyl-5-AMP ⇌ AMP + Holo-[carboxylase] + 2 H+  (cytosol)
   Genes: gva:HMPREF0424_1201 or wci:WS105_0555
Subsystem: Biotin metabolism

1. ATP:carbamate phosphotransferase, EC 2.7.2.2
   Carbamate + ATP ⇌ ADP + Carbamoylphosphate  (cytosol)
   Genes: taa:NMY3_02481 or gva:HMPREF0424_0918 or gva:HMPREF0424_0917 or haxi:HAALTHF_04080n
Subsystem: Nitrogen metabolism

1. rxn04673, EC 2.5.1.-
   1-4-Dihydroxy-2-naphthoate + Phytyl diphosphate → Demethylphylloquinone + CO2 + PPi + 2 H+  (cytosol)
   Genes: gva:HMPREF0424_0615
2. Tyrosine Transaminase, EC 2.6.1.1, 2.6.1.5, 2.6.1.57
   L-Tyrosine + 2-Oxoglutarate ⇌ p-hydroxyphenylpyruvate + L-Glutamate  (cytosol)
   Genes: gva:HMPREF0424_1220 or gva:HMPREF0424_0235
Subsystem: Ubiquinone and other terpenoid-quinone biosynthesis

1. Acetyl-CoA:aralkylamine N-acetyltransferase, EC 2.3.1.87
   Acetyl-CoA + Serotonin → N-Acetylserotonin + CoA + H+  (cytosol)
   Genes: sff:FOB90_08355
2. Indole Acetamide Hydrolase, EC 3.5.1.4
   Indole-3-acetamide + H2O → Indoleacetate + NH3  (cytosol)
   Genes: vei:Veis_0353 or lagg:B0E33_10030
Subsystem: Tryptophan metabolism

1. 3-Ketolactose Hydrolase, EC 3.2.1.23
   3-Ketolactose + H2O ⇌ beta-D-Glucose + 3-Keto-beta-D-galactose  (cytosol)
   Genes: bbp:BBPR_0482 or bbf:BBB_0459
Subsystem: lactose degradation II

1. Phosphoglycolate Phosphatase, Glyoxysomal, EC 3.1.3.18
   2-Phosphoglycolate + H2O → Glycolate + Phosphate  (cytosol)
   Genes: cter:A606_04300 or gva:HMPREF0424_0795
2. Formyltetrahydrofolate Hydrolase, EC 3.5.1.10
   H2O + 10-Formyltetrahydrofolate ⇌ Formate + H+ + Tetrahydrofolate  (cytosol)
   Genes: hje:HacjB3_04890
Subsystem: Glyoxylate and dicarboxylate metabolism

1. (R)-Prunasin beta-D-glucohydrolase, EC 3.2.1.118
   H2O + (R)-Prunasin ⇌ Mandelonitrile + ALPHA-D-GLUCOSE  (cytosol)
   Genes: now:GBF35_11770
2. amygdalin beta-glucosidase, EC 3.2.1.117
   (R)-Prunasin + ALPHA-D-GLUCOSE ⇌ (R)-Amygdalin + H2O  (cytosol)
   Genes: now:GBF35_11770
Subsystem: Cyanoamino acid metabolism

1. Beta-D-Glucosyl-2-Coumarinate Glucohydrolase, EC 3.2.1.21
   beta-D-Glucosyl-2-coumarinate + H2O ⇌ 2-Coumarinate + beta-D-Glucose  (cytosol)
   Genes: now:GBF35_11770
Subsystem: Phenylpropanoid biosynthesis

1. Acrylamidase, EC 3.5.1.4
   Acrylamide + H2O → Acrylate + NH3  (cytosol)
   Genes: vei:Veis_0353 or lagg:B0E33_10030
Subsystem: Styrene degradation

1. 4-isopropenyl-7-methyloxepan-2-one lactonohydrolase, EC 3.1.1.83
   (4S,7R)-4-Isopropenyl-7-methyl-2-oxo-oxepanone + H2O → (3S)-6-Hydroxy-3-isopropenyl-heptanoate + H+  (cytosol)
   Genes: lmoi:VV02_08280
Subsystem: Limonene and pinene degradation

1. epsilon-Caprolactone lactonohydrolase, EC 3.1.1.-, 3.1.1.17
   2-Oxepanone + H2O → 6-Hydroxyhexanoate + H+  (cytosol)
   Genes: lmoi:VV02_08280
Subsystem: Caprolactam degradation

1. 2-Dehydro-3-Deoxy-D-Pentonate Glycolaldehyde-Lyase (Pyruvate-Forming), EC 4.1.2.28
   2-Dehydro-3-deoxy-D-xylonate ⇌ Glycolaldehyde + Pyruvate  (cytosol)
   Genes: est:DN752_12410
2. GALU, EC 2.7.7.9
   UTP + Glucose-1-phosphate ⇌ PPi + UDP-glucose  (cytosol)
   Genes: gva:HMPREF0424_0790
Subsystem: Pentose and glucuronate interconversions

1. ATP:molybdopterin adenylyltransferase, EC 2.7.7.75
   Molybdopterin + ATP ⇌ 5'-O-{[({[(5aR,8R,9aR)-2-amino-4-oxo-6-sulfanyl-7-sulfido-3,5,5a,8,9a,10-hexahydro-4H-pyrano[3,2-g]pteridin-8-yl]methoxy}phosphinato)oxy]phosphinato}adenosine + PPi  (cytosol)
   Genes: bbay:A4V04_07180
2. Adenylyl-Molybdopterin:Molybdate Molybdate Transferase (Amp-Forming), EC 2.10.1.1
   Molybdate + 5'-O-{[({[(5aR,8R,9aR)-2-amino-4-oxo-6-sulfanyl-7-sulfido-3,5,5a,8,9a,10-hexahydro-4H-pyrano[3,2-g]pteridin-8-yl]methoxy}phosphinato)oxy]phosphinato}adenosine + H+ ⇌ Mo-molybdopterin + H2O + AMP  (cytosol)
   Genes: aai:AARI_04680 or iva:Isova_2221
Subsystem: molybdenum cofactor biosynthesis

1. Glu-Trna(Gln):L-Glutamine Amido-Ligase(Adp-Forming), EC 6.3.5.7
   Glu-tRNA(Gln) + H2O + ATP + L-Glutamine ⇌ Gln-tRNA(Gln) + ADP + Phosphate + L-Glutamate + H+  (cytosol)
   Genes: gvg:HMPREF0421_20064 or nac:AQV86_03005 or gvg:HMPREF0421_20065 or gvg:HMPREF0421_20063
2. Asp-tRNA(Asn):L-glutamine amido-ligase (ADP-forming), EC 6.3.5.6
   Asn-tRNA(Asn) + ADP + Phosphate + L-Glutamate + 2 H+ ⇌ Asp-tRNA(Asn) + H2O + ATP + L-Glutamine  (cytosol)
   Genes: gvg:HMPREF0421_20064 or nac:AQV86_03005 or gvg:HMPREF0421_20065 or gvg:HMPREF0421_20063
Subsystem: Aminoacyl-tRNA biosynthesis

1. rxn07486, EC 2.7.1.69
   L-Ascorbate + Protein N-pros-phosphohistidine ⇌ L-Ascorbate 6-phosphate + Protein histidine  (cytosol)
   Genes: gva:HMPREF0424_0633 or gva:HMPREF0424_1266 or gva:HMPREF0424_1264 or gva:HMPREF0424_1267
Subsystem: Ascorbate and aldarate metabolism

1. FMN reductase, EC 1.5.1.-, 1.5.1.29, 1.5.1.38
   NADPH + FMN + H+ ⇌ FMNH2 + NADP  (cytosol)
   Genes: gvg:HMPREF0421_20229
Subsystem: Butirosin and neomycin biosynthesis

1. Estrone 3-sulfate sulfohydrolase, EC 3.1.6.1, 3.1.6.2
   Estrone 3-sulfate + H2O → Estrone + Sulfate + H+  (cytosol)
   Genes: vir:X953_15095
Subsystem: Steroid hormone biosynthesis

1. 4-Carboxymethylbut-3-en-4-olide enol-lactonohydrolase, EC 3.1.1.24
   3-oxoadipate-enol-lactone + H2O ⇌ 3-Oxoadipate + H+  (cytosol)
   Genes: gau:GAU_3020
Subsystem: Benzoate degradation

1. 4-Hydroxybutanoate:NAD+ oxidoreductase, EC 1.1.1.61, 1.2.1.16
   4-Oxobutanoate + NADH + H+ ⇌ 4-Hydroxybutanoate + NAD  (cytosol)
   Genes: gva:HMPREF0424_0561
2. butanal dehydrogenase, EC 1.2.1.10, 1.2.1.57, 1.2.1.87
   Butanal + NAD + CoA ⇌ NADH + H+ + Butyryl-CoA  (cytosol)
   Genes: gva:HMPREF0424_0254
Subsystem: Butanoate metabolism

1. Udp-N-Acetyl-D-Glucosamine:Undecaprenyl-Phosphate N-Acetyl-D-Glucosamine Phosphotransferase, EC 2.7.8.33
   UDP-N-acetylglucosamine + Undecaprenylphosphate ⇌ Undecaprenyl diphospho N-acetyl-glucosamine + UMP  (cytosol)
   Genes: gva:HMPREF0424_1083
Subsystem: enterobacterial common antigen biosynthesis

1. O3-Acetyl-L-serine acetate-lyase (adding hydrogen sulfide), EC 2.5.1.47
   O-Acetyl-L-serine + Selenide ⇌ Selenocysteine + Acetate  (cytosol)
   Genes: pfla:Pflav_073950 or gvg:HMPREF0421_21031
Subsystem: superpathway of seleno-compound metabolism

1. ALAR, EC 5.1.1.1
   L-Alanine ⇌ D-Alanine  (cytosol)
   Genes: gva:HMPREF0424_1052 or rrs:RoseRS_2559 or coa:DR71_1499
2. ALAALAr, EC 6.3.2.4
   2 D-Alanine + ATP → ADP + Phosphate + H+ + Ala-Ala  (cytosol)
   Genes: gva:HMPREF0424_1233
Subsystem: D-Alanine metabolism

1. 1-deoxy-1-imino-D-erythrose 4-phosphate synthase, EC 2.2.1.1
   Aminofructose 6-phosphate + ribose-5-phosphate ⇌ Iminoerythrose 4-phosphate + Sedoheptulose7-phosphate  (cytosol)
   Genes: gva:HMPREF0424_0902
Subsystem: Biosynthesis of ansamycins

1. 1D-myo-Inositol 1-phosphate phosphohydrolase, EC 3.1.3.25
   Inositol 1-phosphate + H2O → L-Inositol + Phosphate  (cytosol)
   Genes: gva:HMPREF0424_0896
2. 1D-myo-Inositol 4-phosphate phosphohydrolase, EC 3.1.3.25
   Inositol 4-phosphate + H2O → Phosphate + L-Inositol  (cytosol)
   Genes: gva:HMPREF0424_0896
Subsystem: Inositol phosphate metabolism

1. Carbonic acid hydro-lyase, EC 4.2.1.1
   H+ + H2CO3 ⇌ H2O + CO2  (cytosol)
   Genes: gvh:HMPREF9231_0030
Subsystem: cyanate degradation

1. Hydroxymethylglutaryl Coa Synthase, Mitochondrial, EC 2.3.3.10, 4.1.3.5
   Acetoacetyl-CoA + H2O + Acetyl-CoA → HMG-CoA + CoA + H+  (cytosol)
   Genes: gva:HMPREF0424_0359
Subsystem: Synthesis and degradation of ketone bodies

1. alkanesulfonate, reduced-FMN:oxygen oxidoreductase, EC 1.14.14.5
   Alkanesulfonate + O2 + FMNH2 ⇌ RCHO + H2O + FMN + Sulfite  (cytosol)
   Genes: pam:PANA_1376
Subsystem: Sulfur metabolism

1. Chloroacetic acid halidohydrolase, EC 3.8.1.2, 3.8.1.3
   Chloroacetic acid + H2O ⇌ Cl- + H+ + Glycolate  (cytosol)
   Genes: gva:HMPREF0424_0848
Subsystem: Chlorocyclohexane and chlorobenzene degradation

1. 5-Amino-2-oxopentanoate:2-oxoglutarate aminotransferase, EC 2.6.1.9
   imidazole acetol-phosphate + L-Glutamate ⇌ L-histidinol-phosphate + 2-Oxoglutarate  (cytosol)
   Genes: gva:HMPREF0424_0235
Subsystem: Histidine metabolism

1. Acetyl-Coa C-Acyltransferase, Putative / 3-Ketoacyl-Coa Thiolase, Putative, EC 2.3.1.9
   2 Acetyl-CoA ⇌ CoA + Acetoacetyl-CoA  (cytosol)
   Genes: gva:HMPREF0424_0362
2. primary_alcohol:NAD+ oxidoreductase, EC 1.1.1.1, 1.1.1.71
   1-Alcohol + NAD ⇌ NADH + H+ + RCHO  (cytosol)
   Genes: gva:HMPREF0424_0254
Subsystem: Fatty Acid Degradation

1. Acetyl-Coa C-Acyltransferase, Putative / 3-Ketoacyl-Coa Thiolase, Putative, EC 2.3.1.16, 2.3.1.9
   Butyryl-CoA + Acetyl-CoA ⇌ 3-Oxohexanoyl-CoA + CoA  (cytosol)
   Genes: gva:HMPREF0424_0362
Subsystem: Fatty acid elongation

1. cis-3-Chloro-2-propene-1-ol:NAD+ oxidoreductase, EC 1.1.1.1
   cis-3-Chloro-2-propene-1-ol + NAD ⇌ cis-3-Chloroallyl aldehyde + NADH + H+  (cytosol)
   Genes: gva:HMPREF0424_0254
2. rxn04782, EC 4.1.1.-
   3-Oxopropanoate + H+ ⇌ CO2 + Acetaldehyde  (cytosol)
Subsystem: Chloroalkane and chloroalkene degradation

1. Alcohol:Nad+ Oxidoreductase, EC 1.1.1.1
   (2-Naphthyl)methanol + NAD ⇌ 2-Naphthaldehyde + NADH + H+  (cytosol)
   Genes: gva:HMPREF0424_0254
2. 1-Hydroxymethylnaphthalene:Nad+ Oxidoreductase, EC 1.1.1.1
   1-Naphthalenemethanol + NAD ⇌ 1-Naphthaldehyde + NADH + H+  (cytosol)
   Genes: gva:HMPREF0424_0254
Subsystem: Naphthalene degradation

1. Cytosol Aminopeptidase, EC 3.4.11.1, 3.4.11.2, 3.4.11.23
   R-S-Cysteinylglycine + H2O ⇌ R-S-Alanine + Glycine  (cytosol)
   Genes: gvg:HMPREF0421_21190
2. L-cysteinylglycine dipeptidase, EC 3.4.11.1, 3.4.11.2, 3.4.11.23
   Cys-Gly + H2O ⇌ Glycine + L-Cysteine  (cytosol)
   Genes: gvg:HMPREF0421_21190
Subsystem: Glutathione metabolism

1. Phosphoenolpyruvate:glycerone phosphotransferase, EC 2.7.1.121
   Glycerone + Phosphoenolpyruvate → Pyruvate + Glycerone-phosphate  (cytosol)
   Genes: aey:CDG81_05300
Subsystem: glycerol degradation V

1. squalene synthase, EC 2.5.1.21
   NADH-P-OR-NOP + 2 Farnesyldiphosphate ⇌ Supraene + NAD(P)+ + 2 PPi + H+  (cytosol)
Subsystem: superpathway of ergosterol biosynthesis I

1. rxn46480_c, EC 2.1.2.11
   H2O + 3-Methyl-2-oxobutanoate + 5,10-Methylenetetrahydromethanopterin ⇌ 2-Dehydropantoate + H4MPT  (cytosol)
Subsystem: phosphopantothenate biosynthesis III (archaebacteria)

1. 4,4'-Diapophytoene:Fad Oxidoreductase, EC 1.3.8.o
   3 FADH2 + 4,4'-Diaponeurosporene → Dehydrosqualene + 3 FAD  (cytosol)
2. 4,4'-Diapophytoene:Fad Oxidoreductase, EC 1.3.8.2
   Dehydrosqualene → 4,4'-Diaponeurosporene + 6 H+  (cytosol)
Subsystem: Carotenoid biosynthesis

1. rxn41427_c, EC 2.8.1.m
   2 Reduced-ferredoxins + 3 H+ + H2S + L-Aspartate4-semialdehyde ⇌ 2 Oxidized-ferredoxins + H2O + Homocysteine  (cytosol)
Subsystem: L-methionine biosynthesis IV (archaea)

1. rxn42436_c, EC 2.6.1.77
   Pyruvate + Hypotaurine ⇌ 2-sulfinoacetaldehyde + L-Alanine  (cytosol)
2. rxn44232_c
   2-sulfinoacetaldehyde + H2O ⇌ Acetaldehyde + Sulfite  (cytosol)
Subsystem: hypotaurine degradation

1. Ubiquinol Oxidase, EC 1.10.3.-
   2 Ubiquinol-8 [extracellular] + O2 [extracellular] + 4 H+ [extracellular] → 2 Ubiquinone-8 [cytosol] + 2 H2O [cytosol] + 4 H+ [cytosol]
Subsystem: pyruvate to cytochrome bo oxidase electron transfer

1. RXN-11126
   2 N5-formyl-N5-hydroxy-L-ornithine + L-Lysine + L-2,4-Diaminobutyrate + L-Glutamate + L-Arginine + 2 L-Serine + L-Tyrosine + 2 L-Threonine ⇌ ferribactin + 12 H2O  (cytosol)
2. rxn42091_c
   11 ATP + L-Glutamate + L-Lysine + L-Arginine + 2 L-Serine + L-Tyrosine + 2 L-Threonine + L-2,4-Diaminobutyrate + 2 N5-formyl-N5-hydroxy-L-ornithine ⇌ H2O + 11 PPi + 11 AMP + 22 H+ + ferribactin  (cytosol)
Subsystem: pyoverdine I biosynthesis

1. SULFITE-REDUCTASE-FERREDOXIN-RXN, EC 1.8.7.1
   3 H2O + H2S + 6 Oxidized-ferredoxins ⇌ 6 H+ + Sulfite + 6 Reduced-ferredoxins  (cytosol)
Subsystem: assimilatory sulfate reduction II

1. rxn46555_c
   Cellotetraose + 3 H2O ⇌ 4 D-Glucose  (cytosol)
Subsystem: cellulose degradation I (cellulosome)

1. Udp-N-Acetyl-D-Mannosamine:N-Acetyl-Beta-D-Glucosaminyldiphosphoundecaprenol Beta-1,4-N-Acetylmannosaminyltransferase, EC 2.4.1.187
   Undecaprenyl diphospho N-acetyl-glucosamine + UDP-N-acetyl-D-mannosamine ⇌ N-Acetyl-beta-D-mannosaminyl-1,4-N-acetyl-D- glucosaminyldiphosphoundecaprenol + UDP  (cytosol)
Subsystem: poly(ribitol phosphate) wall teichoic acid biosynthesis I (B. subtilis)

1. rxn46348_c, EC 1.3.1.101
   (2S)-2,3-bis{[(3R,7R,11R)-3,7,11,15-tetramethylhexadecyl]oxy}propyl phosphate + 8 NAD(P)+ ⇌ 2,3-Bis-O-(geranylgeranyl)glycerol 1-phosphate + 8 H+ + 8 NADH-P-OR-NOP  (cytosol)
2. rxn45744_c
   16 Oxidized-ferredoxins + (2S)-2,3-bis{[(3R,7R,11R)-3,7,11,15-tetramethylhexadecyl]oxy}propyl phosphate ⇌ 16 H+ + 2,3-Bis-O-(geranylgeranyl)glycerol 1-phosphate + 16 Reduced-ferredoxins  (cytosol)
Subsystem: archaetidylserine and archaetidylethanolamine biosynthesis

1. Acyl-Coa:Sn-Glycerol-3-Phosphate 1-O-Acyltransferase, EC 2.3.1.15
   Glycerol-3-phosphate + strcoa ⇌ CoA + 1-octadecanoyl-sn-glycerol 3-phosphate  (cytosol)
Subsystem: superpathway of phospholipid biosynthesis I (bacteria)

1. Citrullinase, EC 3.5.1.20
   H2O + 2 H+ + Citrulline ⇌ CO2 + NH3 + Ornithine  (cytosol)
Subsystem: L-proline biosynthesis II (from arginine)

1. Anthranilate Hydroxylase, EC 1.14.12.1
   O2 + 3 H+ + Anthranilate + NADH-P-OR-NOP ⇌ CO2 + NH3 + Catechol + NAD(P)+  (cytosol)
Subsystem: indole-3-acetate degradation

1. L-Alanine:3-oxopropanoate aminotransferase, EC 2.6.1.18
   L-Alanine + 3-Oxopropanoate ⇌ Pyruvate + beta-Alanine  (cytosol)
Subsystem: beta-Alanine metabolism

1. RXN-9458.ce
   2 Fe2+ [extracellular] ⇌ 2 Fe2+ [cytosol]
Subsystem: iron reduction and absorption

1. R09996
   2 NO ⇌ O2 + N2  (cytosol)
Subsystem: nitrite-dependent anaerobic methane oxidation

1. NITROGENASE-RXN, EC 1.18.6.1
   16 H2O + 16 ATP + N2 + 8 Reduced-ferredoxins ⇌ 16 ADP + 16 Phosphate + 2 NH3 + 6 H+ + H2 + 8 Oxidized-ferredoxins  (cytosol)
Subsystem: nitrogen fixation I (ferredoxin)

1. bifurcating [FeFe] hydrogenase, EC 1.12.1.4
   NAD + 2 H2 + 2 Oxidized-ferredoxins ⇌ NADH + 3 H+ + 2 Reduced-ferredoxins  (cytosol)
Subsystem: hydrogen production I

1. Reduced Flavodoxin:Dinitrogen Oxidoreductase (Atp-Hydrolysing), EC 1.19.6.1
   H2O + ATP + 7 H+ + N2 + 6 Reduced-flavodoxins ⇌ ADP + Phosphate + 2 NH3 + 6 Oxidized-flavodoxins  (cytosol)
Subsystem: nitrogen fixation II (flavodoxin)